Clusters of the STRING functional association network
Organism: Equus caballus

Mixed, incl. Sperm-associated antigen 11 A/B, and Elafin-like superfamily: DEFB126, WFDC2, WFDC10A, DEFB113, DEFB121, WFDC3, LOC102150190
Mixed, incl. WAP-type four-disulfide core domain, and RTP801-like: WFDC1, C4H7orf31, LOC111769911, WFDC9, TTC39B, WFDC11, DDIT4L, FAM229B, LOC102148710, EDDM3B, WFDC13
Mixed, incl. Cleavage stimulation factor subunit 2, hinge domain, and Nickel: CSTF2T, CSTF1, CLP1, CSTF3, PCF11, CSTF2
RTP801-like, and WAP-type four-disulfide core domain: WFDC1, WFDC11, DDIT4L, LOC102148710, WFDC13
Mixed, incl. Lipocalin, and Hyaluronan metabolic process: LOC106781326, F7DPI0_HORSE, TEDDM1, LOC100051375, C26H21orf62, F6S544_HORSE, PPP1R16B, TNFAIP6, TTC32, PRSS58, LOC100068210, LBP, LCN6, LCN8, IGFLR1, TTC24, ADIG, HAS2, CEMIP2, F6YP96_HORSE, LCN12, LOC100071697, LOC106783049, NRDE2, HYAL4, ADAM7, ABRACL, LOC100068864, GLT6D1, ENSECAP00000028904, LOC111770668, LCN9, ENSECAP00000033539, ENSECAP00000035915, LOC100056127, STPG3, FAM174C, ENSECAP00000041025, ENSECAP00000041843, CHST9, HAS3, PTX3, HAS1, LOC106781327, SORCS2, LOC106782603, RALGAPB, LOC111769982
Mixed, incl. Lipocalin, and Hyaluronan metabolic process: LOC106781326, F7DPI0_HORSE, TEDDM1, LOC100051375, F6S544_HORSE, PPP1R16B, TNFAIP6, TTC32, LOC100068210, LBP, LCN6, LCN8, TTC24, ADIG, HAS2, CEMIP2, F6YP96_HORSE, LCN12, LOC106783049, HYAL4, ADAM7, ABRACL, LOC100068864, ENSECAP00000028904, LOC111770668, LCN9, ENSECAP00000033539, LOC100056127, ENSECAP00000041025, ENSECAP00000041843, CHST9, HAS3, PTX3, HAS1, LOC106781327, SORCS2, LOC106782603, RALGAPB, LOC111769982
Lipocalin, and Hyaluronan synthase activity: F7DPI0_HORSE, TEDDM1, LOC100051375, F6S544_HORSE, TNFAIP6, TTC32, LOC100068210, LCN6, LCN8, TTC24, HAS2, CEMIP2, F6YP96_HORSE, LCN12, LOC106783049, HYAL4, ADAM7, LOC100068864, ENSECAP00000028904, LOC111770668, LCN9, ENSECAP00000033539, LOC100056127, ENSECAP00000041025, ENSECAP00000041843, CHST9, HAS3, PTX3, HAS1, LOC106782603
Lipocalin, and Protein of unknown function DUF716: F7DPI0_HORSE, TEDDM1, LOC100051375, F6S544_HORSE, LOC100068210, LCN6, LCN8, F6YP96_HORSE, LCN12, ADAM7, LOC100068864, LOC111770668, LCN9, ENSECAP00000033539, LOC100056127, ENSECAP00000041025, ENSECAP00000041843, LOC106782603
Lipocalin family conserved site: LOC100068210, LCN6, LCN8, LCN12, LCN9
Von Ebners gland protein/ Bos/Can allergen, and Lipocalin, OBP-like: F7DPI0_HORSE, F6S544_HORSE, F6YP96_HORSE, LOC100068864, ENSECAP00000041843
Hyaluronan synthase activity, and Fused antrum stage: TNFAIP6, TTC24, HAS2, CEMIP2, LOC106783049, HYAL4, ENSECAP00000028904, HAS3, PTX3, HAS1
Glycosyl transferase family 21, and Hyaluronidase: CEMIP2, LOC106783049, HYAL4, HAS3, HAS1
Mixed, incl. Costars domain, and Protein phosphatase 1, regulatory subunit 16A/B: PPP1R16B, ADIG, ABRACL, SORCS2, RALGAPB
Mixed, incl. Protein of unknown function DUF1180, and Positive regulation of RNA export from nucleus: C26H21orf62, IGFLR1, NRDE2, ENSECAP00000035915, FAM174C
Mixed, incl. THAP-type zinc finger, and Spin/Ssty Family: THAP4, ATXN7L3B, LOC100061670, LOC100061997, CGGBP1, THAP11, SFMBT1, ZNF200, MSC, FARP2, ODF3L1, DNAJC30, THAP3, THAP2, CISD3, THAP5, BRAT1, ZNF576, ZBTB49, FAM3A, ADAMTS8, THAP7, THAP12, SPIN1, LOC100059523, LOC111771541, ENSECAP00000028912, ENSECAP00000030567, BBX, LOC111771450, SPINDOC, ANKMY1, MAMDC4-2, TIAL1, ENSECAP00000044197, RBAK
Mixed, incl. Spin/Ssty Family, and protein-RNA adaptor activity: ATXN7L3B, LOC100061670, LOC100061997, CGGBP1, SFMBT1, MSC, ODF3L1, DNAJC30, CISD3, ZBTB49, FAM3A, THAP12, SPIN1, ENSECAP00000028912, ENSECAP00000030567, SPINDOC, TIAL1, ENSECAP00000044197
Spin/Ssty Family, and FAM3 family: LOC100061670, LOC100061997, FAM3A, ENSECAP00000030567, SPINDOC, ENSECAP00000044197
Mixed, incl. protein-RNA adaptor activity, and Protein maturation by [2Fe-2S] cluster transfer: ATXN7L3B, CGGBP1, ODF3L1, DNAJC30, CISD3, THAP12, ENSECAP00000028912, TIAL1
Mixed, incl. THAP-type zinc finger, and Peptidase M12B, ADAM-TS8: THAP4, THAP11, ZNF200, FARP2, THAP3, THAP2, THAP5, BRAT1, ZNF576, ADAMTS8, THAP7, LOC100059523, LOC111771541, BBX, LOC111771450, ANKMY1, MAMDC4-2, RBAK
Mixed, incl. THAP-type zinc finger, and Hydrolase activity, acting on acid phosphorus-nitrogen bonds: THAP11, ZNF200, THAP2, THAP5, ZNF576, THAP7, LOC100059523, LOC111771541, BBX, LOC111771450, MAMDC4-2, RBAK
THAP-type zinc finger, and Hydrolase activity, acting on acid phosphorus-nitrogen bonds: THAP11, THAP2, THAP5, THAP7, BBX, MAMDC4-2, RBAK
Mixed, incl. Kinetochore assembly, and Midbody abscission: DLGAP5, PBK, TOP2A, CENPA, KIF20A, CKAP2, KIF2C, ARHGAP11A, ASPM, CENPF, HJURP, CEP55, TTK, KIF15, NUSAP1, LOC111770572
MAGE homology domain, winged helix WH1 motif, and Melanoma-associated antigen: ZNF200, ZNF576, LOC100059523, LOC111771541, LOC111771450
Mixed, incl. Peptidase M12B, ADAM-TS8, and Nitrate metabolic process: THAP4, FARP2, THAP3, BRAT1, ADAMTS8, ANKMY1
Mixed, incl. ELM2 domain, and CCDC85 family: F6TMI0_HORSE, LOC100063748, ZNF22, LOC100629770, ELMSAN1, LOC100055816, F7CSJ2_HORSE, THEG, RPS19BP1, C7H19orf53, LETMD1, CCDC51, LOC102149803, TRERF1, C23H9orf85, SMIM5, CYB561D2, DNTTIP1, CCDC85C, USF3, ZFAND1, ZNF541, ARHGAP23, FOCAD, ZBTB42, NHLRC3, CCDC85A, TCF20, ARHGAP21, ZNF800, MIER3, CYB561A3, STOML3, LOC100067882
Mixed, incl. ELM2 domain, and CCDC85 family: F6TMI0_HORSE, LOC100063748, LOC100629770, ELMSAN1, LOC100055816, F7CSJ2_HORSE, RPS19BP1, CCDC51, TRERF1, SMIM5, CYB561D2, DNTTIP1, CCDC85C, USF3, ZFAND1, ZNF541, ARHGAP23, ZBTB42, NHLRC3, CCDC85A, TCF20, ARHGAP21, ZNF800, MIER3, CYB561A3, STOML3
Mixed, incl. CCDC85 family, and ELM2 domain: ELMSAN1, RPS19BP1, CCDC51, TRERF1, DNTTIP1, CCDC85C, USF3, ZFAND1, ZNF541, ARHGAP23, ZBTB42, NHLRC3, CCDC85A, TCF20, ARHGAP21, ZNF800, STOML3
Mixed, incl. CCDC85 family, and ELM2 domain: ELMSAN1, RPS19BP1, CCDC51, TRERF1, DNTTIP1, CCDC85C, ZNF541, ARHGAP23, ZBTB42, CCDC85A, TCF20, ARHGAP21
Mixed, incl. ELM2 domain, and Mitochondrial ATP-gated potassium channel complex: ELMSAN1, CCDC51, TRERF1, DNTTIP1, ZNF541, ARHGAP23, ZBTB42
CCDC85 family, and Maintenance of Golgi location: RPS19BP1, CCDC85C, CCDC85A, TCF20, ARHGAP21
Mixed, incl. Zinc finger protein 800/341, and Response to arsenite ion: USF3, ZFAND1, NHLRC3, ZNF800, STOML3
Mixed, incl. Mesoderm induction early response protein 1/3, C-terminal, and Domain of unknown function (DUF4713): F6TMI0_HORSE, LOC100063748, LOC100055816, F7CSJ2_HORSE, SMIM5, MIER3
Mesoderm induction early response protein/metastasis-associated protein, and Krueppel associated box: ZNF22, THEG, C7H19orf53, LOC102149803, LOC100067882
Mixed, incl. Lysine methyltransferase, and Oxygen binding: LUC7L, METTL18, THEMIS2, F6RKZ2_HORSE, EEF1AKMT3, METTL22, ARMC12, SEC14L1, RCHY1, FOXRED2, METTL23, TEX38, TEX52, JMJD6, DMBX1, TMEM8A, CCHCR1, RHBDF2, VCPKMT, ENSECAP00000023676, ENSECAP00000025970, S100PBP, TRIM7, SAMD5, LOC111769596, METTL21A, EFCAB14, KIN, FAM110C, PTOV1, NGB, ADGB, SIK3, MPPE1, HMGXB4, AMN1, PLEKHO2, CYGB, PAWR, TBX1, SASH1, CMTR1, ZG16B, C11orf94, ETFBKMT
Mixed, incl. Lysine methyltransferase, and Oxygen binding: LUC7L, METTL18, THEMIS2, F6RKZ2_HORSE, EEF1AKMT3, METTL22, SEC14L1, RCHY1, FOXRED2, METTL23, TEX52, JMJD6, DMBX1, TMEM8A, CCHCR1, RHBDF2, VCPKMT, ENSECAP00000023676, S100PBP, SAMD5, LOC111769596, METTL21A, EFCAB14, KIN, FAM110C, PTOV1, NGB, ADGB, SIK3, MPPE1, HMGXB4, AMN1, PLEKHO2, CYGB, PAWR, TBX1, SASH1, CMTR1, ZG16B, ETFBKMT
Mostly uncharacterized, incl. Oxygen binding, and Protein THEMIS: LUC7L, THEMIS2, F6RKZ2_HORSE, RCHY1, FOXRED2, DMBX1, TMEM8A, CCHCR1, RHBDF2, SAMD5, LOC111769596, EFCAB14, FAM110C, NGB, ADGB, SIK3, HMGXB4, AMN1, PLEKHO2, CYGB, PAWR, TBX1, SASH1, CMTR1
Mostly uncharacterized, incl. Intracellular oxygen transport, and Protein THEMIS: THEMIS2, RCHY1, FOXRED2, TMEM8A, RHBDF2, SAMD5, FAM110C, NGB, ADGB, HMGXB4, AMN1, PLEKHO2, CYGB, TBX1, SASH1, CMTR1
Mixed, incl. Intracellular oxygen transport, and Protein THEMIS: THEMIS2, FOXRED2, TMEM8A, SAMD5, NGB, ADGB, HMGXB4, PLEKHO2, CYGB, SASH1, CMTR1
Mixed, incl. Intracellular oxygen transport, and Pyridine nucleotide-disulphide oxidoreductase: FOXRED2, TMEM8A, NGB, ADGB, HMGXB4, CYGB
Mixed, incl. Protein THEMIS, and Cap mRNA methylation: THEMIS2, SAMD5, PLEKHO2, SASH1, CMTR1
